Organism: Oceanicoccus sagamiensis. Proteins placed by automatic annotation (unreviewed entries).

Member: thymidylate synthase (EC 2.1.1.45). Genes: thyA (BST96_05855, A0A1X9NI70)
  dUMP + (6R)-5,10-methylene-5,6,7,8-tetrahydrofolate = 7,8-dihydrofolate + dTMP [RHEA:12104]

Pathway: dTTP biosynthesis (pyrimidine metabolism) in Oceanicoccus sagamiensis.
